External stimuli response > pathogen > pattern-triggered immunity (PTI) network > fungal elicitor response > CERK1-LYK5 chitin receptor complex > component CERK1
Magnolia biondii, MapMan bin assignment (PLAZA 5.0)

Identifier: 26.9.1.2.1.2
Parent bin: External stimuli response > pathogen > pattern-triggered immunity (PTI) network > fungal elicitor response > CERK1-LYK5 chitin receptor complex

Genes assigned to this bin (1):
- MBI19_g16141_MAGBIO
